A KEGG organism pathway
Organism: Candidatus Thioglobus sp. NP1 (Prokaryotes > Bacteria > other Gammaproteobacteria > Thioglobus)
Projected from a reference pathway through KEGG orthologs, so not all of it need apply to this organism.

Reaction sequence 1
(1) Uracil <=> 5,6-Dihydrouracil. 5,6-Dihydrouracil + NAD+ <=> Uracil + NADH + H+ (R00977, EC 1.3.1.1). Catalysed by dihydropyrimidine dehydrogenase (NAD+) subunit PreT: CRN91_06965; dihydropyrimidine dehydrogenase (NAD+) subunit PreA: CRN91_06960.
(2) 5,6-Dihydrouracil <=> 3-Ureidopropionate. 5,6-Dihydrouracil + H2O <=> 3-Ureidopropionate (R02269, EC 3.5.2.2). Catalysed by dihydropyrimidinase: hydA (CRN91_06970).
(3) 3-Ureidopropionate <=> beta-Alanine. 3-Ureidopropionate + H2O <=> beta-Alanine + CO2 + Ammonia (R00905, EC 3.5.1.6). Catalysed by beta-ureidopropionase: CRN91_06995.
(4) New starting compound: Thymine => (R)-5,6-Dihydrothymine. (R)-5,6-Dihydrothymine + NAD+ <=> Thymine + NADH + H+ (R11026, EC 1.3.1.1). Catalysed by dihydropyrimidine dehydrogenase (NAD+) subunit PreT: CRN91_06965; dihydropyrimidine dehydrogenase (NAD+) subunit PreA: CRN91_06960.
(5) (R)-5,6-Dihydrothymine => (R)-3-Ureidoisobutyrate. (R)-5,6-Dihydrothymine + H2O <=> (R)-3-Ureidoisobutyrate (R03055, EC 3.5.2.2). Catalysed by dihydropyrimidinase: hydA.
(6) (R)-3-Ureidoisobutyrate => (R)-3-Amino-2-methylpropanoate. (R)-3-Ureidoisobutyrate + H2O <=> (R)-3-Amino-2-methylpropanoate + CO2 + Ammonia (R04666, EC 3.5.1.6). Catalysed by beta-ureidopropionase: CRN91_06995.

Further reactions
* 3-Oxopropanoate => Acetyl-CoA. 3-Oxopropanoate + CoA + NAD+ <=> Acetyl-CoA + CO2 + NADH + H+ (R00705, EC 1.2.1.18, 1.2.1.27). Catalysed by malonate-semialdehyde dehydrogenase (acetylating) / methylmalonate-semialdehyde dehydrogenase: mmsA (CRN91_07000).
* 3-Oxopropanoate => Acetyl-CoA. 3-Oxopropanoate + CoA + NADP+ <=> Acetyl-CoA + CO2 + NADPH + H+ (R00706, EC 1.2.1.18). Catalysed by malonate-semialdehyde dehydrogenase (acetylating) / methylmalonate-semialdehyde dehydrogenase: mmsA.
* 3-Oxopropanoate <=> beta-Alanine. L-Alanine + 3-Oxopropanoate <=> Pyruvate + beta-Alanine (R00907, EC 2.6.1.18). Catalysed by beta-alanine--pyruvate transaminase: CRN91_06220, CRN91_07005.
* beta-Alanine => Pantothenate. ATP + (R)-Pantoate + beta-Alanine <=> AMP + Diphosphate + Pantothenate (R02473, EC 6.3.2.1). Catalysed by pantoate--beta-alanine ligase: CRN91_07085.
* Malonyl-CoA => Acetyl-CoA. Malonyl-CoA <=> Acetyl-CoA + CO2 (R00233, EC 4.1.1.9). Catalysed by malonyl-CoA decarboxylase: CRN91_04225.
* 3-Aminopropanal => beta-Alanine. 3-Aminopropanal + NAD+ + H2O <=> beta-Alanine + NADH + H+ (R00904, EC 1.2.1.3). Catalysed by aldehyde dehydrogenase (NAD+): CRN91_06850, CRN91_05100.
* 4-Aminobutyraldehyde => 4-Aminobutanoate. 4-Aminobutyraldehyde + NAD+ + H2O <=> 4-Aminobutanoate + NADH + H+ (R02549, EC 1.2.1.3). Catalysed by aldehyde dehydrogenase (NAD+): CRN91_06850, CRN91_05100.

Name of this pathway: beta-Alanine metabolism - Candidatus Thioglobus sp. NP1
KEGG pathway thin00410
Class: Metabolism > Metabolism of other amino acids

Modules complete in this genome
* Pyrimidine degradation, uracil => beta-alanine, thymine => 3-aminoisobutanoate (M00046)
